Pathway: Cysteine and methionine metabolism - Vicia villosa (hairy vetch)
KEGG pathway vvo00270
Organism: Vicia villosa (hairy vetch) (Eukaryotes > Plants > Eudicots > Pea family)
Derived from the reference map by orthology, which does not show that the pathway is active here.
Class: Metabolism > Amino acid metabolism

Cysteine and methionine are sulfur-containing amino acids. Cysteine is synthesized from serine through different pathways in different organism groups. In bacteria and plants, cysteine is converted from serine (via acetylserine) by transfer of hydrogen sulfide. In animals, methionine-derived homocysteine is used as sulfur source and its condensation product with serine (cystathionine) is converted to cysteine. Cysteine is metabolized to pyruvate in multiple routes. Methionine is an essential amino acid, which animals cannot synthesize. In bacteria and plants, methionine is synthesized from aspartate. S-Adenosylmethionine (SAM), synthesized from methionine and ATP, is a methyl group donor in many important transfer reactions including DNA methylation for regulation of gene expression. SAM may also be used to regenerate methionine in the methionine salvage pathway.

Methionine salvage pathway (module M00034, complete in this genome)
1) L-Methionine => S-Adenosyl-L-methionine. Orthophosphate + Diphosphate + S-Adenosyl-L-methionine <=> ATP + L-Methionine + H2O (R00177, EC 2.5.1.6). Catalysed by S-adenosylmethionine synthetase: 131644628, 131610234, 131610471, 131594699, 131630521, 131635253.
2) S-Adenosyl-L-methionine => S-Adenosylmethioninamine. S-Adenosyl-L-methionine + H+ <=> S-Adenosylmethioninamine + CO2 (R00178, EC 4.1.1.50). Catalysed by S-adenosylmethionine decarboxylase: 131642031, 131608939, 131608940, 131608943, 131608944, 131608946, 131608947, 131649775, 131599936, 131603339.
3) S-Adenosylmethioninamine => 5'-Methylthioadenosine. S-Adenosylmethioninamine + Putrescine <=> 5'-Methylthioadenosine + Spermidine (R01920, EC 2.5.1.16). Catalysed by spermidine synthase: 131622590, 131661316, 131628995, 131650801, 131631957, 131596059, 131620524, 131656016.
4) 5'-Methylthioadenosine => 5-Methylthio-D-ribose. 5'-Methylthioadenosine + H2O <=> Adenine + 5-Methylthio-D-ribose (R01401, EC 3.2.2.16). Catalysed by 5'-methylthioadenosine nucleosidase: 131660462.
5) 5-Methylthio-D-ribose => S-Methyl-5-thio-D-ribose 1-phosphate. ATP + 5-Methylthio-D-ribose <=> ADP + S-Methyl-5-thio-D-ribose 1-phosphate (R04143, EC 2.7.1.100). Catalysed by 5-methylthioribose kinase: 131643331, 131643352, 131643355, 131610701.
6) S-Methyl-5-thio-D-ribose 1-phosphate <=> S-Methyl-5-thio-D-ribulose 1-phosphate (R04420, EC 5.3.1.23). Catalysed by methylthioribose-1-phosphate isomerase: 131595003, 131632540.
7) S-Methyl-5-thio-D-ribulose 1-phosphate => 2,3-Diketo-5-methylthiopentyl-1-phosphate. S-Methyl-5-thio-D-ribulose 1-phosphate <=> 2,3-Diketo-5-methylthiopentyl-1-phosphate + H2O (R07392, EC 4.2.1.109). Catalysed by methylthioribulose 1-phosphate dehydratase / enolase-phosphatase E1: 131627990, 131653469.
8) 2,3-Diketo-5-methylthiopentyl-1-phosphate => 2-Hydroxy-3-keto-5-methylthiopentenyl-1-phosphate. Reaction R07393. No gene is listed for this step.
9) 2-Hydroxy-3-keto-5-methylthiopentenyl-1-phosphate => 1,2-Dihydroxy-5-(methylthio)pent-1-en-3-one. Reaction R07394. No gene is listed for this step.
* Alternative to steps 8-9: 2,3-Diketo-5-methylthiopentyl-1-phosphate => 1,2-Dihydroxy-5-(methylthio)pent-1-en-3-one. 2,3-Diketo-5-methylthiopentyl-1-phosphate + H2O <=> 1,2-Dihydroxy-5-(methylthio)pent-1-en-3-one + Orthophosphate (R07395, EC 3.1.3.77). Catalysed by methylthioribulose 1-phosphate dehydratase / enolase-phosphatase E1: 131627990, 131653469.
10) 1,2-Dihydroxy-5-(methylthio)pent-1-en-3-one => 4-Methylthio-2-oxobutanoic acid. 1,2-Dihydroxy-5-(methylthio)pent-1-en-3-one + Oxygen <=> 4-Methylthio-2-oxobutanoic acid + Formate (R07364, EC 1.13.11.54). Catalysed by 1,2-dihydroxy-3-keto-5-methylthiopentene dioxygenase: 131628581, 131628594, 131611932, 131631611, 131615054.
11) 4-Methylthio-2-oxobutanoic acid => L-Methionine. 4-Methylthio-2-oxobutanoic acid + L-Glutamate <=> L-Methionine + 2-Oxoglutarate (R07396, EC 2.6.1.5). Catalysed by tyrosine aminotransferase: 131620352. Alternatively: L-Glutamine + 4-Methylthio-2-oxobutanoic acid <=> 2-Oxoglutaramate + L-Methionine (R12507, EC 2.6.1.117). Catalysed by L-glutamine---4-(methylsulfanyl)-2-oxobutanoate aminotransferase: 131627388, 131630130, 131630131, 131630146.

Methionine biosynthesis, aspartate => homoserine => methionine (module M00017, complete in this genome)
1) L-Aspartate => 4-Phospho-L-aspartate. ATP + L-Aspartate <=> ADP + 4-Phospho-L-aspartate (R00480, EC 2.7.2.4). Catalysed by aspartate kinase: 131609831, 131632159, 131652979; bifunctional aspartokinase / homoserine dehydrogenase 1: 131603446, 131632769, 131640596.
2) 4-Phospho-L-aspartate => L-Aspartate 4-semialdehyde. L-Aspartate 4-semialdehyde + Orthophosphate + NADP+ <=> 4-Phospho-L-aspartate + NADPH + H+ (R02291, EC 1.2.1.11). Catalysed by aspartate-semialdehyde dehydrogenase: 131604018.
3) L-Aspartate 4-semialdehyde <=> L-Homoserine. L-Homoserine + NAD+ <=> L-Aspartate 4-semialdehyde + NADH + H+ (R01773, EC 1.1.1.3). Catalysed by bifunctional aspartokinase / homoserine dehydrogenase 1: 131603446, 131632769, 131640596. Alternatively: L-Homoserine + NADP+ <=> L-Aspartate 4-semialdehyde + NADPH + H+ (R01775, EC 1.1.1.3). Catalysed by bifunctional aspartokinase / homoserine dehydrogenase 1: 131603446, 131632769, 131640596.
4) L-Homoserine <=> O-Succinyl-L-homoserine. Reaction R01777. No gene is listed for this step.
5) O-Succinyl-L-homoserine => L-Cystathionine. Reaction R03260. No gene is listed for this step.
6) From the product of step 3: L-Homoserine => O-Phospho-L-homoserine. ATP + L-Homoserine <=> ADP + O-Phospho-L-homoserine (R01771, EC 2.7.1.39). Catalysed by homoserine kinase: 131626225.
7) O-Phospho-L-homoserine => L-Cystathionine. O-Phospho-L-homoserine + L-Cysteine <=> L-Cystathionine + Orthophosphate (R13363, EC 2.5.1.160). Catalysed by plant cystathionine gamma-synthase: 131608827, 131594552.
8) L-Cystathionine => L-Homocysteine. L-Cystathionine + H2O <=> L-Homocysteine + Ammonia + Pyruvate (R01286, EC 4.4.1.13). Catalysed by cysteine-S-conjugate beta-lyase: 131620006, 131638179.
9) L-Homocysteine => L-Methionine. 5-Methyltetrahydropteroyltri-L-glutamate + L-Homocysteine <=> Tetrahydropteroyltri-L-glutamate + L-Methionine (R04405, EC 2.1.1.14). Catalysed by 5-methyltetrahydropteroyltriglutamate--homocysteine methyltransferase: 131661713, 131609945, 131628950, 131594518, 131594523.

Ethylene biosynthesis, methionine => ethylene (module M00368, complete in this genome)
1) L-Methionine => S-Adenosyl-L-methionine. Reaction R00177 (131644628, 131610234, 131610471, 131594699, 131630521, 131635253), as in step 1 of module M00034.
2) S-Adenosyl-L-methionine => 1-Aminocyclopropane-1-carboxylate. S-Adenosyl-L-methionine <=> 1-Aminocyclopropane-1-carboxylate + 5'-Methylthioadenosine (R00179, EC 4.4.1.14). Catalysed by 1-aminocyclopropane-1-carboxylate synthase: 131606974, 131608133, 131608136, 131608137, 131608138, 131646943, 131598669, 131657770; 1-aminocyclopropane-1-carboxylate synthase 1/2/6: 131603669, 131603671, 131627452, 131612136, 131650337, 131618323.
3) 1-Aminocyclopropane-1-carboxylate => Ethylene. 1-Aminocyclopropane-1-carboxylate + Ascorbate + Oxygen <=> Ethylene + Cyanide ion + Dehydroascorbate + CO2 + 2 H2O (R07214, EC 1.14.17.4). Catalysed by aminocyclopropanecarboxylate oxidase: 131661397, 131661607, 131626438, 131594251, 131631988, 131616022, 131599877, 131617706.

Cysteine biosynthesis, serine => cysteine (module M00021, complete in this genome)
1) L-Serine <=> O-Acetyl-L-serine. L-Serine + Acetyl-CoA <=> O-Acetyl-L-serine + CoA (R00586, EC 2.3.1.30). Catalysed by serine O-acetyltransferase: 131662289, 131651971, 131615703, 131616560, 131617787.
2) O-Acetyl-L-serine + Hydrogen sulfide => L-Cysteine. O-Acetyl-L-serine + Hydrogen sulfide <=> L-Cysteine + Acetate (R00897, EC 2.5.1.47). Catalysed by cysteine synthase: 131623606, 131623608, 131623609, 131624656, 131643476, 131643478, 131644130, 131627400, 131627416, 131594657, 131615700, 131652604, 131616446, 131636880, 131636894, 131620229; L-3-cyanoalanine synthase/ cysteine synthase: 131627843.

Methionine degradation (module M00035, partly present)
1) L-Methionine => S-Adenosyl-L-methionine. Reaction R00177 (131644628, 131610234, 131610471, 131594699, 131630521, 131635253), as in step 1 of module M00034.
2) S-Adenosyl-L-methionine => S-Adenosyl-L-homocysteine. S-Adenosyl-L-methionine + DNA cytosine <=> S-Adenosyl-L-homocysteine + 5-Methylcytosine in DNA (R04858, EC 2.1.1.37). Catalysed by DNA (cytosine-5)-methyltransferase 1: 131641734, 131624484, 131651975, 131653257; DNA (cytosine-5)-methyltransferase 3: 131610591.
3) S-Adenosyl-L-homocysteine => L-Homocysteine. S-Adenosyl-L-homocysteine + H2O <=> Adenosine + L-Homocysteine (R00192, EC 3.13.2.1). Catalysed by adenosylhomocysteinase: 131632808, 131603439.
4) L-Serine + L-Homocysteine => L-Cystathionine. Reaction R01290. No gene is listed for this step.

Further reactions
* L-Methionine => Methanethiol. L-Methionine + H2O <=> Methanethiol + Ammonia + 2-Oxobutanoate (R00654, EC 4.4.1.11). Catalysed by methionine-gamma-lyase: 131644245, 131655942.
* L-Methionine => 4-Methylthio-2-oxobutanoic acid. L-Methionine + Indolepyruvate <=> 4-Methylthio-2-oxobutanoic acid + L-Tryptophan (R12055, EC 2.6.1.-). Catalysed by aromatic aminotransferase: 131601202.
* S-Adenosyl-L-methionine => Nicotianamine + 5'-Methylthioadenosine. 3 S-Adenosyl-L-methionine <=> 3 5'-Methylthioadenosine + Nicotianamine (R00075, EC 2.5.1.43). Catalysed by nicotianamine synthase: 131629605, 131612805, 131612807, 131615868, 131598892, 131598893, 131598894.
* 1,2-Dihydroxy-5-(methylthio)pent-1-en-3-one => 3-(Methylthio)propanoate. 1,2-Dihydroxy-5-(methylthio)pent-1-en-3-one + Oxygen <=> 3-(Methylthio)propanoate + Formate + CO (R07363, EC 1.13.11.53). Catalysed by 1,2-dihydroxy-3-keto-5-methylthiopentene dioxygenase: 131628581, 131628594, 131611932, 131631611, 131615054.
* L-Homocysteine => L-Methionine. S-Methyl-L-methionine + L-Homocysteine <=> 2 L-Methionine (R11063, EC 2.1.1.10). Catalysed by homocysteine S-methyltransferase: 131643484, 131646001, 131628585, 131610379, 131612478, 131621708.
* 2-Oxobutanoate <=> (S)-2-Aminobutanoate. (S)-2-Aminobutanoate + 2-Oxoglutarate <=> 2-Oxobutanoate + L-Glutamate (R10991, EC 2.6.1.42). Catalysed by branched-chain amino acid aminotransferase: 131607572, 131652295, 131660790, 131660791, 131660792.
* (S)-2-Aminobutanoate => gamma-L-Glutamyl-L-2-aminobutyrate. ATP + L-Glutamate + (S)-2-Aminobutanoate <=> ADP + Orthophosphate + gamma-L-Glutamyl-L-2-aminobutyrate (R10993, EC 6.3.2.2). Catalysed by glutamate---cysteine ligase: 131603629, 131603632.
* gamma-L-Glutamyl-L-2-aminobutyrate => Ophthalmate. ATP + gamma-L-Glutamyl-L-2-aminobutyrate + Glycine <=> ADP + Orthophosphate + Ophthalmate (R10994, EC 6.3.2.3). Catalysed by glutathione synthase: 131610616.
* 2-Oxobutanoate <=> (S)-2-Aminobutanoate. L-Alanine + 2-Oxobutanoate <=> Pyruvate + (S)-2-Aminobutanoate (R10992, EC 2.6.1.44). Catalysed by alanine-glyoxylate transaminase / (R)-3-amino-2-methylpropionate-pyruvate transaminase: 131609456, 131632573, 131634669, 131603196.
* L-Cysteine <=> Pyruvate. L-Cysteine + H2O <=> Hydrogen sulfide + Pyruvate + Ammonia (R00782, EC 4.4.1.13, 4.4.1.28). Catalysed by cysteine-S-conjugate beta-lyase: 131620006, 131638179; L-cysteine desulfhydrase: 131643979, 131644015, 131610505, 131610506, 131610508.
* 3-Sulfino-L-alanine => 3-Sulfinylpyruvate. 3-Sulfino-L-alanine + 2-Oxoglutarate <=> 3-Sulfinylpyruvate + L-Glutamate (R02619, EC 2.6.1.1). Catalysed by aspartate aminotransferase, chloroplastic: 131596293, 131596296; aspartate aminotransferase, cytoplasmic: 131660022, 131660041; aspartate aminotransferase, mitochondrial: 131602378.
* Mercaptopyruvate => 3-Mercaptolactate. 3-Mercaptolactate + NAD+ <=> Mercaptopyruvate + NADH + H+ (R03104, EC 1.1.1.27). Catalysed by L-lactate dehydrogenase: 131606174, 131606195, 131646997.
* Mercaptopyruvate => Pyruvate. Mercaptopyruvate + Thioredoxin <=> Hydrogen sulfide + Pyruvate + Thioredoxin disulfide (R03105, EC 2.8.1.2). Catalysed by thiosulfate/3-mercaptopyruvate sulfurtransferase: 131594649, 131631730.
* L-Cysteine <=> Mercaptopyruvate. L-Cysteine + 2-Oxoglutarate <=> Mercaptopyruvate + Glutamate (R00896, EC 2.6.1.1). Catalysed by aspartate aminotransferase, chloroplastic: 131596293, 131596296; aspartate aminotransferase, cytoplasmic: 131660022, 131660041; aspartate aminotransferase, mitochondrial: 131602378.
* L-Cysteate <=> 3-Sulfopyruvate. L-Cysteate + 2-Oxoglutarate <=> 3-Sulfopyruvate + L-Glutamate (R02433, EC 2.6.1.1). Catalysed by aspartate aminotransferase, chloroplastic: 131596293, 131596296; aspartate aminotransferase, cytoplasmic: 131660022, 131660041; aspartate aminotransferase, mitochondrial: 131602378.
* D-Cysteine => Pyruvate. D-Cysteine + H2O <=> Hydrogen sulfide + Ammonia + Pyruvate (R01874, EC 4.4.1.15). Catalysed by D-cysteine desulfhydrase: 131603924, 131608209, 131627135, 131655786.
* L-Cystine => Thiocysteine. L-Cystine + H2O <=> Pyruvate + Ammonia + Thiocysteine (R02408, EC 4.4.1.13). Catalysed by cysteine-S-conjugate beta-lyase: 131620006, 131638179.
* O-Phospho-L-serine <=> 3-Phosphonooxypyruvate. O-Phospho-L-serine + 2-Oxoglutarate <=> 3-Phosphonooxypyruvate + L-Glutamate (R04173, EC 2.6.1.52). Catalysed by phosphoserine aminotransferase: 131641162, 131646728.
* 3-Phosphonooxypyruvate <=> 3-Phospho-D-glycerate. 3-Phospho-D-glycerate + NAD+ <=> 3-Phosphonooxypyruvate + NADH + H+ (R01513, EC 1.1.1.95). Catalysed by D-3-phosphoglycerate dehydrogenase / 2-oxoglutarate reductase: 131643314, 131643322, 131601040.
* O-Phospho-L-serine => L-Cysteine. O-Phospho-L-serine + Hydrogen sulfide <=> L-Cysteine + Orthophosphate (R07274, EC 2.5.1.47). Catalysed by cysteine synthase: 131623606, 131623608, 131623609, 131624656, 131643476, 131643478, 131644130, 131627400, 131627416, 131594657, 131615700, 131652604, 131616446, 131636880, 131636894, 131620229.
* O-Acetyl-L-serine => S-Sulfo-L-cysteine. O-Acetyl-L-serine + Thiosulfate <=> S-Sulfo-L-cysteine + Acetate (R03132, EC 2.5.1.144). Catalysed by S-sulfo-L-cysteine synthase (O-acetyl-L-serine-dependent): 131609964.
* (2R)-3-Sulfolactate <=> 3-Sulfopyruvate. (2R)-3-Sulfolactate + NAD+ <=> 3-Sulfopyruvate + NADH + H+ (R07136, EC 1.1.1.37). Catalysed by malate dehydrogenase: 131644289, 131595816, 131616072, 131621225; malate dehydrogenase: 131652301, 131635218, 131620371, 131620374, 131602794.

Compounds on the reference map, across all species
S-Adenosyl-L-methionine; S-Adenosyl-L-homocysteine; Pyruvate; L-Alanine; L-Aspartate; Glutathione; Sulfate; L-Serine; L-Methionine; Sulfite; L-Cysteine; 2-Oxobutanoate; L-Homocysteine; 5'-Methylthioadenosine; 3-Phospho-D-glycerate; L-Homoserine; Hydrogen sulfide; Methanethiol; L-Aspartate 4-semialdehyde; L-Cystine; L-Cysteate; 3-Sulfino-L-alanine; D-Cysteine; Mercaptopyruvate; O-Acetyl-L-serine; O-Phospho-L-serine; O-Acetyl-L-homoserine; O-Phospho-L-homoserine; O-Succinyl-L-homoserine; S-Adenosylmethioninamine; 4-Methylthio-2-oxobutanoic acid; 1-Aminocyclopropane-1-carboxylate; L-Homocystine; Thiocysteine; Dehydroalanine; L-Cystathionine; (S)-2-Aminobutanoate; L-Methionine S-oxide; 4-Phospho-L-aspartate; 5-Methylthio-D-ribose; N-Formylmethionine; 3-Phosphonooxypyruvate; S-Inosyl-L-homocysteine; S-Ribosyl-L-homocysteine; S-Methyl-5-thio-D-ribose 1-phosphate; S-Methyl-5-thio-D-ribulose 1-phosphate; Nicotianamine; Aminoacyl-L-methionine; S-Glutathionyl-L-cysteine; 3-Sulfinylpyruvate; 3-Sulfopyruvate; 3-Mercaptolactate; S-Sulfo-L-cysteine; Ethylene; 3-(Methylthio)propanoate; Sulfur dioxide; 1-Deoxy-D-xylulose 5-phosphate; HSO3-; (S)-3-Sulfolactate; (2R)-3-Sulfolactate; 1,2-Dihydroxy-5-(methylthio)pent-1-en-3-one; 2,3-Diketo-5-methylthiopentyl-1-phosphate; 2-Hydroxy-3-keto-5-methylthiopentenyl-1-phosphate; N-Acyl-L-homoserine lactone; 5'-S-Methyl-5'-thioinosine; gamma-L-Glutamyl-L-2-aminobutyrate; Ophthalmate; S-Methyl-1-thio-D-xylulose 5-phosphate

Modules complete in this genome
* Cysteine biosynthesis, serine => cysteine (M00021)
* Ethylene biosynthesis, methionine => ethylene (M00368)
* Methionine salvage pathway (M00034)
* Methionine biosynthesis, aspartate => homoserine => methionine (M00017)

Related pathways
* Glycolysis / Gluconeogenesis; Alanine, aspartate and glutamate metabolism; Glycine, serine and threonine metabolism; Valine, leucine and isoleucine biosynthesis; Taurine and hypotaurine metabolism; Glutathione metabolism; Pyruvate metabolism; Propanoate metabolism; Pantothenate and CoA biosynthesis; Terpenoid backbone biosynthesis; Sulfur metabolism
